Organism: Pararhodobacter aggregans. Proteins placed by automatic annotation (unreviewed entries).

Sub-pathway: protoheme from protoporphyrin-IX
Step 1 of 1: protoporphyrin ferrochelatase (EC 4.98.1.1); coproporphyrin ferrochelatase (EC 4.99.1.9). Genes: hemH (DDE23_08595, A0A2T7UUD3)
  heme b + 2 H(+) = protoporphyrin IX + Fe(2+) [RHEA:22584]
  Fe-coproporphyrin III + 2 H(+) = coproporphyrin III + Fe(2+) [RHEA:49572]

Pathway: protoheme biosynthesis (porphyrin-containing compound metabolism) in Pararhodobacter aggregans.
